Organism: Capsicum annuum
Source: CannuumCyc enzyme list, placed on PMN pathways by enzyme name (computationally predicted pathway/genome database)

Steps:
1. oxaloacetate + L-glutamate <=> L-aspartate + 2-oxoglutarate (EC 2.6.1.1)
   enzyme: aspartate transaminase, encoded by CA10g10790, CA12g09590, CA00g11000, CA07g14630, CA08g03040, CA08g06160
2. L-aspartate + ATP => L-aspartyl-4-phosphate + ADP (EC 2.7.2.4)
   enzyme: aspartate kinase, encoded by CA11g05610, CA01g17280, CA04g08530, CA08g01360
3. L-aspartyl-4-phosphate + NADPH + H+ <=> L-aspartate 4-semialdehyde + phosphate + NADP+ (EC 1.2.1.11)
   enzyme: aspartate-semialdehyde dehydrogenase, encoded by CA08g01370
4. L-aspartate 4-semialdehyde + NAD(P)H + H+ => L-homoserine + NAD(P)+ (EC 1.1.1.3)
   enzyme: homoserine dehydrogenase, encoded by CA11g05610, CA11g14850, CA01g17280, CA04g08530
5. L-homoserine + ATP => H+ + O-phospho-L-homoserine + ADP (EC 2.7.1.39)
   enzyme: homoserine kinase, encoded by CA00g97170
6. O-phospho-L-homoserine + H2O => phosphate + L-threonine (EC 4.2.3.1)
   enzyme: threonine synthase, encoded by CA03g35520, CA06g15990
7. L-threonine => (Z)-2-aminobutenoate + H2O
   enzyme: threonine deaminase, encoded by CA10g15980, CA10g16400, CA00g84990
8. (Z)-2-aminobutenoate => 2-iminobutanoate (spontaneous)
9. 2-iminobutanoate + H2O => 2-oxobutanoate + ammonium (EC 3.5.99.10; spontaneous)
   follows step 7
10. H+ + pyruvate + 2-oxobutanoate => (S)-2-aceto-2-hydroxybutanoate + CO2 (EC 2.2.1.6)
   no enzyme is linked to this step in the database
   follows step 7
11. H+ + (S)-2-aceto-2-hydroxybutanoate + NADPH => (R)-2,3-dihydroxy-3-methylpentanoate + NADP+ (EC 1.1.1.86)
   no enzyme is linked to this step in the database
12. (R)-2,3-dihydroxy-3-methylpentanoate => (3S)-3-methyl-2-oxopentanoate + H2O (EC 4.2.1.9)
   no enzyme is linked to this step in the database
13. L-glutamate + (3S)-3-methyl-2-oxopentanoate => L-isoleucine + 2-oxoglutarate (EC 2.6.1.42)
   no enzyme is linked to this step in the database

Genes (18): CA10g10790, CA12g09590, CA00g11000, CA07g14630, CA08g03040, CA08g06160, CA11g05610, CA01g17280, CA04g08530, CA08g01360, CA08g01370, CA11g14850, CA00g97170, CA03g35520, CA06g15990, CA10g15980, CA10g16400, CA00g84990

Pathway name: superpathway of L-isoleucine biosynthesis I

Identifier: PWY-3001
Pathway class: L-isoleucine Biosynthesis
Sub-pathways: L-isoleucine biosynthesis I (from threonine); L-threonine biosynthesis; L-homoserine biosynthesis; L-aspartate biosynthesis
Linked pathways: oxaloacetate -> TCA cycle I (prokaryotic)
Evidence in the reference record: computational

Summary (from the reference record of this pathway):
In AraCyc: This pathway has been computationally predicted to exist in Arabidopsis thaliana and has been filtered through a preliminary screen of human curation, during which it was assessed, based on various cues found in the literature (e.g.: chemical compounds found in Arabidopsis; mention of pathway/reactions), that the pathway might be relevant in Arabidopsis. Nevertheless, its existence in Arabidopsis requires to be experimentally ascertained. Further curation will ensue to confirm the first pass of validation.
